Aminoacyl-tRNA synthetases in Aquifex aeolicus VF5

Genome GCF_000008625.1 (Aquificota); 22 of 26 orthologous groups present.

- AlaS, Alanyl-tRNA synthetase (COG0013; EC 6.1.1.7): AQ_RS05080 (WP_010880825.1, 867 aa)
  tRNA(Ala) + L-alanine + ATP = L-alanyl-tRNA(Ala) + AMP + diphosphate
- ArgS, Arginyl-tRNA synthetase (COG0018; EC 6.1.1.19): AQ_RS03640 (WP_010880568.1, 583 aa)
  tRNA(Arg) + L-arginine + ATP = L-arginyl-tRNA(Arg) + AMP + diphosphate
- AspS, Aspartyl-tRNA synthetase (COG0173; EC 6.1.1.12): AQ_RS06545 (WP_010881092.1, 603 aa)
  tRNA(Asp) + L-aspartate + ATP = L-aspartyl-tRNA(Asp) + AMP + diphosphate
- CysS, Cysteinyl-tRNA synthetase (COG0215; EC 6.1.1.16): AQ_RS04180 (WP_010880664.1, 495 aa)
  tRNA(Cys) + L-cysteine + ATP = L-cysteinyl-tRNA(Cys) + AMP + diphosphate
- GatA, Asp-tRNAAsn/Glu-tRNAGln amidotransferase A subunit or related amidase (COG0154; EC 6.3.5.7): AQ_RS00980 (WP_010880108.1, 478 aa)
  L-glutamyl-tRNA(Gln) + L-glutamine + ATP + H2O = L-glutaminyl-tRNA(Gln) + L-glutamate + ADP + phosphate + H(+)
- GatB, Asp-tRNAAsn/Glu-tRNAGln amidotransferase B subunit (COG0064): AQ_RS01885 (WP_010880264.1, 478 aa)
- GatC, Asp-tRNAAsn/Glu-tRNAGln amidotransferase C subunit (COG0721): AQ_RS08430 (WP_010881409.1, 94 aa)
- GlyS, Glycyl-tRNA synthetase beta subunit (COG0751; EC 6.1.1.14): AQ_RS08390 (WP_010881403.1, 664 aa)
  tRNA(Gly) + glycine + ATP = glycyl-tRNA(Gly) + AMP + diphosphate
- GlyQ, Glycyl-tRNA synthetase alpha subunit (COG0752; EC 6.1.1.14): AQ_RS03735 (WP_010880582.1, 285 aa)
  tRNA(Gly) + glycine + ATP = glycyl-tRNA(Gly) + AMP + diphosphate
- HisS, Histidyl-tRNA synthetase (COG0124; EC 6.1.1.21): AQ_RS00510 (WP_010880020.1, 403 aa)
  tRNA(His) + L-histidine + ATP = L-histidyl-tRNA(His) + AMP + diphosphate + H(+)
- IleS, Isoleucyl-tRNA synthetase (COG0060; EC 6.1.1.5): AQ_RS01215 (WP_010880149.1, 956 aa)
  tRNA(Ile) + L-isoleucine + ATP = L-isoleucyl-tRNA(Ile) + AMP + diphosphate
- LeuS, Leucyl-tRNA synthetase (COG0495; EC 6.1.1.4): AQ_RS01415 (WP_010880178.1, 634 aa), AQ_RS06930 (WP_010881149.1, 289 aa)
  tRNA(Leu) + L-leucine + ATP = L-leucyl-tRNA(Leu) + AMP + diphosphate
- LysU, Lysyl-tRNA synthetase (class II) (COG1190; EC 6.1.1.6): AQ_RS04700 (WP_164930684.1, 577 aa)
  tRNA(Lys) + L-lysine + ATP = L-lysyl-tRNA(Lys) + AMP + diphosphate
- MetG, Methionyl-tRNA synthetase (COG0143; EC 6.1.1.10): AQ_RS04930 (WP_243694469.1, 494 aa)
  tRNA(Met) + L-methionine + ATP = L-methionyl-tRNA(Met) + AMP + diphosphate
- PheS, Phenylalanyl-tRNA synthetase alpha subunit (COG0016; EC 6.1.1.20): AQ_RS03765 (WP_010880588.1, 338 aa)
  tRNA(Phe) + L-phenylalanine + ATP = L-phenylalanyl-tRNA(Phe) + AMP + diphosphate + H(+)
- PheT, Phenylalanyl-tRNA synthetase beta subunit (COG0072; EC 6.1.1.20): AQ_RS06750 (WP_010881123.1, 775 aa)
  tRNA(Phe) + L-phenylalanine + ATP = L-phenylalanyl-tRNA(Phe) + AMP + diphosphate + H(+)
- ProS, Prolyl-tRNA synthetase (COG0442; EC 6.1.1.15): AQ_RS01470 (WP_010880188.1, 570 aa)
  tRNA(Pro) + L-proline + ATP = L-prolyl-tRNA(Pro) + AMP + diphosphate
- SerS, Seryl-tRNA synthetase (COG0172; EC 6.1.1.11): AQ_RS01195 (WP_010880145.1, 425 aa)
  (1) tRNA(Ser) + L-serine + ATP = L-seryl-tRNA(Ser) + AMP + diphosphate + H(+). (2) tRNA(Sec) + L-serine + ATP = L-seryl-tRNA(Sec) + AMP + diphosphate + H(+)
- TrpS, Tryptophanyl-tRNA synthetase (COG0180; EC 6.1.1.2): AQ_RS03915 (WP_010880616.1, 395 aa)
  tRNA(Trp) + L-tryptophan + ATP = L-tryptophyl-tRNA(Trp) + AMP + diphosphate + H(+)
- TyrS, Tyrosyl-tRNA synthetase (COG0162; EC 6.1.1.1): AQ_RS06835 (WP_010881135.1, 392 aa)
  tRNA(Tyr) + L-tyrosine + ATP = L-tyrosyl-tRNA(Tyr) + AMP + diphosphate + H(+)
- ThrS, Threonyl-tRNA synthetase (COG0441; EC 6.1.1.3): AQ_RS06510 (WP_010881086.1, 638 aa)
  tRNA(Thr) + L-threonine + ATP = L-threonyl-tRNA(Thr) + AMP + diphosphate + H(+)
- ValS, Valyl-tRNA synthetase (COG0525; EC 6.1.1.9): AQ_RS05565 (WP_010880914.1, 1165 aa)
  tRNA(Val) + L-valine + ATP = L-valyl-tRNA(Val) + AMP + diphosphate
Not found in this genome: AsnS (COG0017), GRS1 (COG0423), LysS (COG1384), SepRS (COG2024)
